# Lipoic acid metabolism - Enterobacter pseudoroggenkampii
KEGG pathway epu00785
Organism: Enterobacter pseudoroggenkampii (Prokaryotes > Bacteria > Enterobacteria > Enterobacter)
Derived from the reference map by orthology, which does not show that the pathway is active here.
Class: Metabolism > Metabolism of cofactors and vitamins

Pyruvate oxidation, pyruvate => acetyl-CoA (module M00307, complete in this genome)
Step 1: Pyruvate + Thiamin diphosphate => 2-(alpha-Hydroxyethyl)thiamine diphosphate. Pyruvate + Thiamin diphosphate <=> 2-(alpha-Hydroxyethyl)thiamine diphosphate + CO2 (R00014, EC 1.2.4.1). Catalysed by pyruvate dehydrogenase E1 component: aceE (QVH39_03685).
Step 2: 2-(alpha-Hydroxyethyl)thiamine diphosphate + Enzyme N6-(lipoyl)lysine <=> [Dihydrolipoyllysine-residue acetyltransferase] S-acetyldihydrolipoyllysine + Thiamin diphosphate (R03270, EC 1.2.4.1). Catalysed by pyruvate dehydrogenase E1 component: aceE.
Step 3: [Dihydrolipoyllysine-residue acetyltransferase] S-acetyldihydrolipoyllysine => Acetyl-CoA + Enzyme N6-(dihydrolipoyl)lysine. Acetyl-CoA + Enzyme N6-(dihydrolipoyl)lysine <=> CoA + [Dihydrolipoyllysine-residue acetyltransferase] S-acetyldihydrolipoyllysine (R02569, EC 2.3.1.12). Catalysed by pyruvate dehydrogenase E2 component (dihydrolipoyllysine-residue acetyltransferase): aceF (QVH39_03690).
* Alternative to steps 1-3: Pyruvate => Acetyl-CoA. Pyruvate + CoA + NAD+ <=> Acetyl-CoA + CO2 + NADH + H+ (R00209, EC 1.2.1.104). Catalysed by pyruvate dehydrogenase E1 component: aceE; dihydrolipoyl dehydrogenase: lpdA (QVH39_03695); pyruvate dehydrogenase E2 component (dihydrolipoyllysine-residue acetyltransferase): aceF. Alternatively: 2 Reduced ferredoxin + Acetyl-CoA + CO2 + 2 H+ <=> 2 Oxidized ferredoxin + Pyruvate + CoA (R01196, EC 1.2.7.1). Catalysed by pyruvate-ferredoxin/flavodoxin oxidoreductase: nifJ (QVH39_12530). Alternatively: Pyruvate + CoA + Oxidized flavodoxin <=> Acetyl-CoA + CO2 + Reduced flavodoxin (R10866, EC 1.2.8.1). Catalysed by pyruvate-ferredoxin/flavodoxin oxidoreductase: nifJ.
Step 4: Enzyme N6-(dihydrolipoyl)lysine <=> Enzyme N6-(lipoyl)lysine. Enzyme N6-(dihydrolipoyl)lysine + NAD+ <=> Enzyme N6-(lipoyl)lysine + NADH + H+ (R07618, EC 1.8.1.4). Catalysed by dihydrolipoyl dehydrogenase: lpdA.

Lipoic acid biosynthesis, plants and bacteria, octanoyl-ACP => dihydrolipoyl-E2/H (module M00881, complete in this genome)
Step 1: Octanoyl-[acp] => [Lipoyl-carrier protein E2]-N6-octanoyl-L-lysine. Octanoyl-[acp] + Lipoyl-carrier protein E2 <=> [Lipoyl-carrier protein E2]-N6-octanoyl-L-lysine + Acyl-carrier protein (R12427, EC 2.3.1.181). Catalysed by lipoyl(octanoyl) transferase: lipB (QVH39_06015).
Step 2: [Lipoyl-carrier protein E2]-N6-octanoyl-L-lysine => Enzyme N6-(dihydrolipoyl)lysine. [Lipoyl-carrier protein E2]-N6-octanoyl-L-lysine + [Fe-S] cluster scaffold protein carrying a [4Fe-4S]2+ cluster + 2 S-Adenosyl-L-methionine + 2 Reduced [2Fe-2S] ferredoxin + 8 H+ <=> Enzyme N6-(dihydrolipoyl)lysine + [Fe-S] cluster scaffold protein + 2 Hydrogen sulfide + 4 Fe2+ + 2 L-Methionine + 2 5'-Deoxyadenosine + 2 Oxidized [2Fe-2S] ferredoxin (R12423, EC 2.8.1.8). Catalysed by lipoyl synthase: lipA (QVH39_06005).
Step 3: From the substrate of step 1: Octanoyl-[acp] => [Glycine cleavage system H]-N6-octanoyl-L-lysine. Octanoyl-[acp] + Glycine cleavage system H <=> [Glycine cleavage system H]-N6-octanoyl-L-lysine + Acyl-carrier protein (R12428, EC 2.3.1.181). Catalysed by lipoyl(octanoyl) transferase: lipB.
Step 4: [Glycine cleavage system H]-N6-octanoyl-L-lysine => Dihydrolipoylprotein. [Glycine cleavage system H]-N6-octanoyl-L-lysine + [Fe-S] cluster scaffold protein carrying a [4Fe-4S]2+ cluster + 2 S-Adenosyl-L-methionine + 2 Reduced [2Fe-2S] ferredoxin + 8 H+ <=> Dihydrolipoylprotein + [Fe-S] cluster scaffold protein + 2 Hydrogen sulfide + 4 Fe2+ + 2 L-Methionine + 2 5'-Deoxyadenosine + 2 Oxidized [2Fe-2S] ferredoxin (R12424, EC 2.8.1.8). Catalysed by lipoyl synthase: lipA.

Glycine cleavage system (module M00621, complete in this genome)
Step 1: Glycine + Lipoylprotein <=> [Protein]-S8-aminomethyldihydrolipoyllysine + CO2 (R03425, EC 1.4.4.2). Catalysed by glycine cleavage system P protein (glycine dehydrogenase): gcvP (QVH39_19115).
Step 2: [Protein]-S8-aminomethyldihydrolipoyllysine + Tetrahydrofolate <=> Dihydrolipoylprotein + 5,10-Methylenetetrahydrofolate + Ammonia (R04125, EC 2.1.2.10). Catalysed by glycine cleavage system T protein (aminomethyltransferase): gcvT (QVH39_19125).
Step 3: Dihydrolipoylprotein <=> Lipoylprotein. Dihydrolipoylprotein + NAD+ <=> Lipoylprotein + NADH + H+ (R03815, EC 1.8.1.4). Catalysed by dihydrolipoyl dehydrogenase: lpdA.
Step 4: From the substrate of step 2: Glycine + Tetrahydrofolate => Ammonia + 5,10-Methylenetetrahydrofolate. Glycine + Tetrahydrofolate + NAD+ <=> 5,10-Methylenetetrahydrofolate + Ammonia + CO2 + NADH + H+ (R01221, EC 1.4.1.27). Catalysed by glycine cleavage system P protein (glycine dehydrogenase): gcvP; dihydrolipoyl dehydrogenase: lpdA; glycine cleavage system T protein (aminomethyltransferase): gcvT; glycine cleavage system H protein: gcvH (QVH39_19120).

Further reactions
* 2-Oxoglutarate + Thiamin diphosphate => 3-Carboxy-1-hydroxypropyl-ThPP. 2-Oxoglutarate + Thiamin diphosphate <=> 3-Carboxy-1-hydroxypropyl-ThPP + CO2 (R00621, EC 1.2.4.2). Catalysed by 2-oxoglutarate dehydrogenase E1 component: sucA (QVH39_06350).
* 3-Carboxy-1-hydroxypropyl-ThPP + Enzyme N6-(lipoyl)lysine <=> [Dihydrolipoyllysine-residue succinyltransferase] S-succinyldihydrolipoyllysine + Thiamin diphosphate (R03316, EC 1.2.4.2). Catalysed by 2-oxoglutarate dehydrogenase E1 component: sucA.
* [Dihydrolipoyllysine-residue succinyltransferase] S-glutaryldihydrolipoyllysine => Enzyme N6-(dihydrolipoyl)lysine + Glutaryl-CoA. Glutaryl-CoA + Enzyme N6-(dihydrolipoyl)lysine <=> CoA + [Dihydrolipoyllysine-residue succinyltransferase] S-glutaryldihydrolipoyllysine (R02571, EC 2.3.1.61). Catalysed by 2-oxoglutarate dehydrogenase E2 component (dihydrolipoamide succinyltransferase): odhB (QVH39_06355).
* [Dihydrolipoyllysine-residue succinyltransferase] S-succinyldihydrolipoyllysine => Succinyl-CoA + Enzyme N6-(dihydrolipoyl)lysine. Succinyl-CoA + Enzyme N6-(dihydrolipoyl)lysine <=> CoA + [Dihydrolipoyllysine-residue succinyltransferase] S-succinyldihydrolipoyllysine (R02570, EC 2.3.1.61). Catalysed by 2-oxoglutarate dehydrogenase E2 component (dihydrolipoamide succinyltransferase): odhB.
* (R)-Lipoate => Lipoyl-AMP. ATP + (R)-Lipoate <=> Diphosphate + Lipoyl-AMP (R07770, EC 6.3.1.20). Catalysed by lipoate---protein ligase: lplA (QVH39_03115).
* Octanoic acid => [Lipoyl-carrier protein E2]-N6-octanoyl-L-lysine. ATP + Octanoic acid + Lipoyl-carrier protein E2 <=> [Lipoyl-carrier protein E2]-N6-octanoyl-L-lysine + AMP + Diphosphate (R12429, EC 6.3.1.20). Catalysed by lipoate---protein ligase: lplA.
* (R)-Lipoate => Lipoylprotein. ATP + (R)-Lipoate + Glycine cleavage system H <=> Lipoylprotein + AMP + Diphosphate (R12433, EC 6.3.1.20). Catalysed by lipoate---protein ligase: lplA.
* Dihydrolipoate => Dihydrolipoyl-AMP. ATP + Dihydrolipoate <=> Dihydrolipoyl-AMP + Diphosphate (R12434). Catalysed by lipoate---protein ligase: lplA.
* (R)-Lipoate => Enzyme N6-(lipoyl)lysine. ATP + (R)-Lipoate + Lipoyl-carrier protein E2 <=> Enzyme N6-(lipoyl)lysine + AMP + Diphosphate (R12449, EC 6.3.1.20). Catalysed by lipoate---protein ligase: lplA.

Modules complete in this genome
* Glycine cleavage system (M00621)
* Pyruvate oxidation, pyruvate => acetyl-CoA (M00307)
* Lipoic acid biosynthesis, plants and bacteria, octanoyl-ACP => dihydrolipoyl-E2/H (M00881)
